# SNARE interactions in vesicular transport - Cryptosporidium hominis
KEGG pathway cho04130
Organism: Cryptosporidium hominis (Eukaryotes > Protists > Alveolates > Apicomplexans)
Projected from a reference pathway through KEGG orthologs, so not all of it need apply to this organism.
Class: Genetic Information Processing > Folding, sorting and degradation

Interactions and regulation (reference wiring, genes placed by orthology):
* Chro.60069 [YKT6] activates Chro.30027 [VTI1].
* Chro.40178 [BET1] activates the complex of Chro.10215 [SEC22]/Chro.10214 [SEC22] + Chro.10325 [GOSR2] + Chro.10317 [STX5].

Genes:
* Chro.20126: syntaxin [K08486]
* Chro.50300: hypothetical protein [K08489]
* Chro.10317: syntaxin 5 [K08490]
* Chro.30027: hypothetical protein [K08493]
* Chro.10325: Golgi SNARE protein [K08496]
* Chro.40178: hypothetical protein [K08504]
* Chro.60069: hypothetical protein [K08516]
* Chro.10215: hypothetical protein [K08517]
* Chro.10214: vesicle transport protein [K08517]
